One subsystem of EMBL GEMs Thermus arciformis CGMCC 1 6992, a genome-scale metabolic model of Thermus arciformis CGMCC 1 6992: 24 reactions and 22 genes.
The model file names no subsystems; reactions are grouped by the subsystem or pathway that their identifiers have in BiGG, VMH, KEGG or MetaCyc, so a group may be only a fragment of its pathway.

reaction | equation | compartment | EC | gene rule | PMID
Adenylosuccinate synthase | L-Aspartate + GTP + IMP => N6-(1,2-Dicarboxyethyl)-AMP + GDP + 2 H+ + Phosphate | cytosol | 6.3.4.4 | WP_093007574.1 | -
Adenylsuccinate lyase | N6-(1,2-Dicarboxyethyl)-AMP <=> AMP + Fumarate | cytosol | 4.3.2.2 | WP_093004747.1 | -
Adenylosuccinate lyase | (S)-2-[5-Amino-1-(5-phospho-D-ribosyl)imidazole-4-carboxamido]succinate <=> 5-Amino-1-(5-Phospho-D-ribosyl)imidazole-4-carboxamide + Fumarate | cytosol | 4.3.2.2 | WP_093004747.1 | -
Phosphoribosylaminoimidazolecarboxamide formyltransferase | 10-Formyltetrahydrofolate + 5-Amino-1-(5-Phospho-D-ribosyl)imidazole-4-carboxamide <=> 5-Formamido-1-(5-phospho-D-ribosyl)imidazole-4-carboxamide + 5,6,7,8-Tetrahydrofolate | cytosol | 2.1.2.3 | WP_093006847.1 | -
IMP cyclohydrolase | H2O + IMP <=> 5-Formamido-1-(5-phospho-D-ribosyl)imidazole-4-carboxamide | cytosol | 3.5.4.10 | WP_093006847.1 | -
Phosphoribosylglycinamide formyltransferase | 10-Formyltetrahydrofolate + N1-(5-Phospho-D-ribosyl)glycinamide <=> N2-Formyl-N1-(5-phospho-D-ribosyl)glycinamide + H+ + 5,6,7,8-Tetrahydrofolate | cytosol | 2.1.2.2 | WP_093005884.1 | -
Phosphoribosylformylglycinamidine synthase | ATP + N2-Formyl-N1-(5-phospho-D-ribosyl)glycinamide + L-Glutamine + H2O => ADP + 2-(Formamido)-N1-(5-phospho-D-ribosyl)acetamidine + L-Glutamate + H+ + Phosphate | cytosol | 6.3.5.3 | WP_093004733.1 or WP_093004737.1 | -
Phosphoribosylaminoimidazole synthase | ATP + 2-(Formamido)-N1-(5-phospho-D-ribosyl)acetamidine => ADP + 5-amino-1-(5-phospho-D-ribosyl)imidazole + 2 H+ + Phosphate | cytosol | 6.3.3.1 | WP_093008627.1 | -
Fumarate dependent DHORD | (S)-Dihydroorotate + Fumarate => Orotate + Succinate | cytosol | 1.3.98.1 | WP_093006120.1 | -
Orotate phosphoribosyltransferase | Orotidine 5'-phosphate + Diphosphate <=> Orotate + 5-Phospho-alpha-D-ribose 1-diphosphate | cytosol | 2.4.2.10 | WP_093008718.1 | -
Glutamine phosphoribosyldiphosphate amidotransferase | L-Glutamine + H2O + 5-Phospho-alpha-D-ribose 1-diphosphate => L-Glutamate + Diphosphate + 5-Phospho-beta-D-ribosylamine | cytosol | 2.4.2.14 | WP_093004731.1 | -
Phosphoribosylglycinamide synthase | ATP + Glycine + 5-Phospho-beta-D-ribosylamine <=> ADP + N1-(5-Phospho-D-ribosyl)glycinamide + H+ + Phosphate | cytosol | 6.3.4.13 | WP_093005818.1 | -
Aspartate carbamoyltransferase | L-Aspartate + Carbamoyl phosphate => N-Carbamoyl-L-aspartate + H+ + Phosphate | cytosol | 2.1.3.2 | WP_093008310.1 | -
Dihydroorotase | (S)-Dihydroorotate + H2O <=> N-Carbamoyl-L-aspartate + H+ | cytosol | 3.5.2.3 | WP_093008311.1 | -
CTP synthase (glutamine) | ATP + L-Glutamine + H2O + UTP => ADP + CTP + L-Glutamate + 2 H+ + Phosphate | cytosol | 6.3.4.2 | WP_093004852.1 | -
Dihydoorotic acid dehydrogenase (quinone8) | (S)-Dihydroorotate + Ubiquinone-8 => Orotate + Ubiquinol-8 | cytosol | - | WP_093008313.1 | -
Dihydroorotic acid (menaquinone-8) | (S)-Dihydroorotate + Menaquinone 8 => Menaquinol 8 + Orotate | cytosol | - | WP_093008313.1 | -
Dihydoorotic acid dehydrogenase  irreversible | (S)-Dihydroorotate + O2 => Hydrogen peroxide + Orotate | cytosol | 1.3.99.11 | WP_093006120.1 or WP_093008313.1 | -
IMP dehydrogenase | H2O + IMP + NAD+ => H+ + NADH + Xanthosine 5'-phosphate | cytosol | 1.1.1.205 | WP_093004956.1 or WP_093007038.1 or WP_093007910.1 | -
GMP synthase | ATP + Ammonium + Xanthosine 5'-phosphate => AMP + GMP + 2 H+ + Diphosphate | cytosol | 6.3.5.2 | WP_093006902.1 | -
Guanylate kinase  GMPdATP | DATP + GMP <=> DADP + GDP | cytosol | 2.7.4.8 | WP_093004715.1 | -
GMP synthase | ATP + L-Glutamine + H2O + Xanthosine 5'-phosphate => AMP + L-Glutamate + GMP + 2 H+ + Diphosphate | cytosol | 6.3.5.2 | WP_093006902.1 | -
Orotidine-5'-phosphate decarboxylase | H+ + Orotidine 5'-phosphate => CO2 + UMP | cytosol | 4.1.1.23 | WP_093008719.1 | -
Phosphoribosylaminoimidazolesuccinocarboxamide synthase | 5-amino-1-(5-phospho-D-ribosyl)imidazole-4-carboxylate + L-Aspartate + ATP => (S)-2-[5-Amino-1-(5-phospho-D-ribosyl)imidazole-4-carboxamido]succinate + ADP + H+ + Phosphate | cytosol | 6.3.2.6 | WP_093004741.1 | -

Genes: WP_093004747.1, WP_093007574.1, WP_093006847.1, WP_093008310.1, WP_093004852.1, WP_093008313.1, WP_093006120.1, WP_093008311.1, WP_093005884.1, WP_093004715.1, WP_093004731.1, WP_093006902.1, WP_093004956.1, WP_093007038.1, WP_093007910.1, WP_093008719.1, WP_093008718.1, WP_093005818.1, WP_093008627.1, WP_093004741.1, WP_093004733.1, WP_093004737.1

Subsystem: Purine and Pyrimidine Biosynthesis